Pathway: Amino sugar and nucleotide sugar metabolism - Pediculus humanus corporis (human body louse)
KEGG pathway phu00520
Organism: Pediculus humanus corporis (human body louse) (Eukaryotes > Animals > Insects > other Insecta)
The steps and any description are KEGG's general ones. This genome's genes are matched to them by orthology.
Class: Metabolism > Glycan biosynthesis and metabolism

UDP-GlcNAc biosynthesis, eukaryotes, Fru-6P => UDP-GlcNAc (module M00892, complete in this genome):
Step 1: D-Fructose 6-phosphate => D-Glucosamine 6-phosphate. L-Glutamine + D-Fructose 6-phosphate <=> L-Glutamate + D-Glucosamine 6-phosphate (R00768, EC 2.6.1.16). Catalysed by glutamine---fructose-6-phosphate transaminase (isomerizing): Phum_PHUM536560.
Step 2: D-Glucosamine 6-phosphate => N-Acetyl-D-glucosamine 6-phosphate. Acetyl-CoA + D-Glucosamine 6-phosphate <=> CoA + N-Acetyl-D-glucosamine 6-phosphate (R02058, EC 2.3.1.4). Catalysed by glucosamine-phosphate N-acetyltransferase: Phum_PHUM514050.
Step 3: N-Acetyl-D-glucosamine 6-phosphate <=> N-Acetyl-alpha-D-glucosamine 1-phosphate (R08193, EC 5.4.2.3). Catalysed by phosphoacetylglucosamine mutase: Phum_PHUM549540.
Step 4: N-Acetyl-alpha-D-glucosamine 1-phosphate => UDP-N-acetyl-alpha-D-glucosamine. UTP + N-Acetyl-alpha-D-glucosamine 1-phosphate <=> Diphosphate + UDP-N-acetyl-alpha-D-glucosamine (R00416, EC 2.7.7.23). Catalysed by UDP-N-acetylglucosamine/UDP-N-acetylgalactosamine diphosphorylase: Phum_PHUM434950.

UDP-Glc biosynthesis, Glc => UDP-Glc (module M00549, complete in this genome):
Step 1: alpha-D-Glucose => alpha-D-Glucose 6-phosphate. ATP + alpha-D-Glucose <=> ADP + alpha-D-Glucose 6-phosphate (R01786, EC 2.7.1.1). Catalysed by hexokinase: Phum_PHUM419880, Phum_PHUM424370, Phum_PHUM617490.
Step 2: alpha-D-Glucose 6-phosphate <=> D-Glucose 1-phosphate. D-Glucose 1-phosphate <=> alpha-D-Glucose 6-phosphate (R00959, EC 5.4.2.2). Catalysed by phosphoglucomutase: Phum_PHUM157010; phosphoglucomutase / phosphopentomutase: Phum_PHUM401840.
Step 3: D-Glucose 1-phosphate <=> UDP-glucose. UTP + D-Glucose 1-phosphate <=> Diphosphate + UDP-glucose (R00289, EC 2.7.7.9). Catalysed by UTP--glucose-1-phosphate uridylyltransferase: Phum_PHUM356520.

GDP-Man biosynthesis, Man => GDP-Man (module M01015, complete in this genome):
Step 1: D-Mannose => D-Mannose 6-phosphate. ATP + D-Mannose <=> ADP + D-Mannose 6-phosphate (R01326, EC 2.7.1.1). Catalysed by hexokinase: Phum_PHUM419880, Phum_PHUM424370, Phum_PHUM617490.
Step 2: D-Mannose 6-phosphate <=> D-Mannose 1-phosphate (R01818, EC 5.4.2.8). Catalysed by phosphomannomutase: Phum_PHUM328310.
Step 3: D-Mannose 1-phosphate <=> GDP-mannose. GTP + D-Mannose 1-phosphate <=> Diphosphate + GDP-mannose (R00885, EC 2.7.7.13). Catalysed by mannose-1-phosphate guanylyltransferase: Phum_PHUM257710, Phum_PHUM451760.

UDP-Gal biosynthesis, Gal => UDP-Gal (module M00554, complete in this genome):
Step 1: alpha-D-Galactose => alpha-D-Galactose 1-phosphate. ATP + alpha-D-Galactose <=> ADP + alpha-D-Galactose 1-phosphate (R01092, EC 2.7.1.6). Catalysed by galactokinase: Phum_PHUM349850.
Step 2: alpha-D-Galactose 1-phosphate <=> UDP-alpha-D-galactose. UDP-glucose + alpha-D-Galactose 1-phosphate <=> D-Glucose 1-phosphate + UDP-alpha-D-galactose (R00955, EC 2.7.7.12). Catalysed by UDPglucose--hexose-1-phosphate uridylyltransferase: Phum_PHUM297880.

UDP-Xyl/L-Ara biosynthesis, UDP-Glc => UDP-Xyl => UDP-L-Ala (module M00997, partly present):
Step 1: UDP-glucose => UDP-glucuronate. UDP-glucose + H2O + 2 NAD+ <=> UDP-glucuronate + 2 NADH + 2 H+ (R00286, EC 1.1.1.22). Catalysed by UDPglucose 6-dehydrogenase: Phum_PHUM527160.
Step 2: UDP-glucuronate => UDP-D-xylose. UDP-glucuronate <=> UDP-D-xylose + CO2 (R01384, EC 4.1.1.35). Catalysed by UDP-glucuronate decarboxylase: Phum_PHUM165680.
Step 3: UDP-D-xylose <=> UDP-L-arabinose. Reaction R01473. No gene is listed for this step.

Further reactions:
* N-Acetyl-alpha-D-galactosamine 1-phosphate <=> UDP-N-acetyl-D-galactosamine. UTP + N-Acetyl-alpha-D-galactosamine 1-phosphate <=> Diphosphate + UDP-N-acetyl-D-galactosamine (R10183, EC 2.7.7.83). Catalysed by UDP-N-acetylglucosamine/UDP-N-acetylgalactosamine diphosphorylase: Phum_PHUM434950.
* N-Acetyl-D-glucosamine => N-Acetyl-D-glucosamine 6-phosphate. ATP + N-Acetyl-D-glucosamine <=> ADP + N-Acetyl-D-glucosamine 6-phosphate (R01201, EC 2.7.1.59). Catalysed by N-acetylglucosamine kinase: Phum_PHUM228500.
* D-Fructose 6-phosphate <=> D-Mannose 6-phosphate. D-Mannose 6-phosphate <=> D-Fructose 6-phosphate (R00772, EC 5.3.1.8). Catalysed by mannose-6-phosphate isomerase: Phum_PHUM044270.
* UDP-glucose <=> UDP-alpha-D-galactose (R00291, EC 5.1.3.2). Catalysed by UDP-glucose 4-epimerase: Phum_PHUM414710, Phum_PHUM433210.
* D-Glucosamine 6-phosphate => D-Fructose 6-phosphate. D-Glucosamine 6-phosphate + H2O <=> D-Fructose 6-phosphate + Ammonia (R00765, EC 3.5.99.6). Catalysed by glucosamine-6-phosphate deaminase: Phum_PHUM432570.
* UDP-N-acetyl-alpha-D-glucosamine => Chitin. UDP-N-acetyl-alpha-D-glucosamine + Chitin <=> UDP + Chitin (R02335, EC 2.4.1.16). Catalysed by chitin synthase: Phum_PHUM073200, Phum_PHUM074070.
* Chitin => N-Acetyl-D-glucosamine. Chitin + H2O <=> N-Acetyl-D-glucosamine + Chitin (R01206, EC 3.2.1.14). Catalysed by chitinase: Phum_PHUM035560, Phum_PHUM175040, Phum_PHUM203740, Phum_PHUM257700, Phum_PHUM262080, Phum_PHUM262090.
* N-Acetyl-D-glucosamine 6-phosphate => D-Glucosamine 6-phosphate. N-Acetyl-D-glucosamine 6-phosphate + H2O <=> D-Glucosamine 6-phosphate + Acetate (R02059, EC 3.5.1.25). Catalysed by N-acetylglucosamine-6-phosphate deacetylase: Phum_PHUM509440.
* D-Glucosamine => D-Glucosamine 6-phosphate. ATP + D-Glucosamine <=> ADP + D-Glucosamine 6-phosphate (R01961, EC 2.7.1.1). Catalysed by hexokinase: Phum_PHUM419880, Phum_PHUM424370, Phum_PHUM617490.
* Chitin => Chitobiose. Chitin + H2O <=> Chitobiose + Chitin (R02334, EC 3.2.1.14). Catalysed by chitinase: Phum_PHUM035560, Phum_PHUM175040, Phum_PHUM203740, Phum_PHUM257700, Phum_PHUM262080, Phum_PHUM262090.
* Chitobiose => N-Acetyl-D-glucosamine. Chitobiose + H2O <=> 2 N-Acetyl-D-glucosamine (R00022, EC 3.2.1.52). Catalysed by hexosaminidase: Phum_PHUM157790, Phum_PHUM182340, Phum_PHUM387890.
* alpha-D-Glucose 6-phosphate <=> beta-D-Fructose 6-phosphate (R02740, EC 5.3.1.9). Catalysed by glucose-6-phosphate isomerase: Phum_PHUM227950.
* alpha-D-Glucose 6-phosphate <=> D-Fructose 6-phosphate (R13199, EC 5.3.1.9). Catalysed by glucose-6-phosphate isomerase: Phum_PHUM227950.
* D-Fructose => D-Fructose 6-phosphate. ATP + D-Fructose <=> ADP + D-Fructose 6-phosphate (R00760, EC 2.7.1.1). Catalysed by hexokinase: Phum_PHUM419880, Phum_PHUM424370, Phum_PHUM617490.
* N-Acetyl-D-galactosamine => N-Acetyl-alpha-D-galactosamine 1-phosphate. N-Acetyl-D-galactosamine + ATP <=> N-Acetyl-alpha-D-galactosamine 1-phosphate + ADP (R08967, EC 2.7.1.157). Catalysed by N-acetylgalactosamine kinase: Phum_PHUM424860.

Compounds on the reference map, across all species:
UDP-glucose; D-Glucose; UDP-N-acetyl-alpha-D-glucosamine; UDP-alpha-D-galactose; D-Fructose 6-phosphate; D-Fructose; GDP-mannose; D-Glucose 1-phosphate; N-Acetyl-D-glucosamine; D-Mannose; UDP-glucuronate; D-Xylose; UDP-D-xylose; D-Glucuronate; UDP-N-acetyl-D-galactosamine; D-Arabinose; L-Arabinose; alpha-D-Glucose; D-Mannose 6-phosphate; GDP-L-fucose; D-Glucosamine; D-Galacturonate; D-Glucosamine 6-phosphate; N-Acetyl-D-glucosamine 6-phosphate; GDP-glucose; alpha-D-Galactose 1-phosphate; Chitin; ADP-glucose; CDP-glucose; UDP-D-galacturonate; D-Mannose 1-phosphate; N-Acetyl-D-mannosamine; alpha-D-Glucose 6-phosphate; Pectin; Chitosan; dTDP-glucose; UDP-L-arabinose; GDP-D-mannuronate; alpha-D-Galactose; L-Fucose; UDP-N-acetylmuramate; N-Acetyl-D-galactosamine; UDP-N-acetyl-D-mannosamine; UDP-apiose; Chitobiose; D-Galactosamine; GDP-L-galactose; 1,4-beta-D-Xylan; Arabinan; N-Acetylmuramate; L-Fucose 1-phosphate; UDP-alpha-D-galactofuranose; alpha-D-Xylose 1-phosphate; beta-L-Arabinose 1-phosphate; 1-Phospho-alpha-D-galacturonate; N-Acetyl-D-mannosamine 6-phosphate; N-Acetyl-alpha-D-glucosamine 1-phosphate; UDP-N-acetyl-3-(1-carboxyvinyl)-D-glucosamine; D-Glucuronate 1-phosphate; D-Glucosaminide; alpha-D-Glucosamine 1-phosphate; N-Acetyl-D-galactosamine 6-phosphate; D-Galactosamine 6-phosphate; UDP-6-sulfoquinovose; GDP-L-gulose; alpha-D-Arabinopyranose 1-phosphate; N-Acetylmuramic acid 6-phosphate; GDP-D-arabinopyranose; N-Acetyl-alpha-D-galactosamine 1-phosphate; UDP-L-arabinofuranose; 1,6-Anhydro-N-acetyl-beta-muramate; N-Acetylmuramic acid alpha-1-phosphate; alpha-D-Galactosamine 1-phosphate

Modules complete in this genome:
* UDP-Glc biosynthesis, Glc => UDP-Glc (M00549)
* UDP-Gal biosynthesis, Gal => UDP-Gal (M00554)
* UDP-GlcNAc biosynthesis, eukaryotes, Fru-6P => UDP-GlcNAc (M00892)
* UDP-GlcNAc biosynthesis, GlcNAc => UDP-GlcNAc (M01003)
* GDP-Man biosynthesis, Man => GDP-Man (M01015)
* GDP-Man biosynthesis, Fru-6P => GDP-Man (M01000)

Related pathways:
* Glycolysis / Gluconeogenesis; Pentose and glucuronate interconversions; Fructose and mannose metabolism; Galactose metabolism; Ascorbate and aldarate metabolism; Starch and sucrose metabolism; N-Glycan biosynthesis; Biosynthesis of various nucleotide sugars
